Transferases: transferring one-carbon groups (EC 2.1) in the metabolic network bigg_Recon3D of Homo sapiens (Human)

- Glycine cleavage system lipoamide irreversible mitochondrial (GCC2bim): (6S)-5,6,7,8-tetrahydrofolate + H(+) + S(8)-aminomethyldihydrolipoamide => (R)-dihydrolipoamide + (6R)-5,10-methylene-5,6,7,8-tetrahydrofolate + NH4(+) [mitochondrion]. Genes: DLD and GCSH and GLDC and AMT. EC 2.1.2.10
- Glycine amidinotransferase (c) (GLYAMDTRc): glycine + L-arginine <=> guanidinoacetate + L-ornithine [cytoplasm]. Genes: GATM. EC 2.1.4.1
- Ornithine carbamoyltransferase, irreversible (OCBTm): carbamoyl phosphate + L-ornithine => H(+) + L-citrulline + phosphate [mitochondrion]. Genes: OTC. EC 2.1.3.3
- Glycine cleavage complex lipoylprotein irreversible mitochondrial (GCCbim): (6S)-5,6,7,8-tetrahydrofolate + S Aminomethyldihydrolipoylprotein => (6R)-5,10-methylene-5,6,7,8-tetrahydrofolate + NH4(+) + Dihydrolipolprotein [mitochondrion]. Genes: DLD and GCSH and GLDC and AMT. EC 2.1.2.10
- Methionine synthase (METS): (6S)-5-methyl-5,6,7,8-tetrahydrofolate + L-homocysteine => (6S)-5,6,7,8-tetrahydrofolate + L-methionine [cytoplasm]. Genes: MTR. EC 2.1.1.13
- S-Adenosyl-L-methionine:catechol O-methyltransferase (SALMCOM): S-adenosyl-L-methionine + (R)-noradrenaline => S-adenosyl-L-homocysteine + H(+) + (R)-normetanephrine [cytoplasm]. Genes: COMT or COMTD1. EC 2.1.1.6
- Tetrahydrofolate aminomethyltransferase mitochondrial (THFATm): (6R)-5,10-methenyltetrahydrofolate + H2O => (6S)-5-formyl-5,6,7,8-tetrahydrofolate + H(+) [mitochondrion]. Genes: AMT. EC 2.1.2.10
- Phosphoribosylglycinamide formyltransferase (GARFT): N(2)-formyl-N(1)-(5-phospho-beta-D-ribosyl)glycinamide + (6S)-5,6,7,8-tetrahydrofolate + H(+) <=> N(1)-(5-phospho-beta-D-ribosyl)glycinamide + (6R)-10-formyltetrahydrofolate [cytoplasm]. Genes: GART. EC 2.1.2.2
- Glycine hydroxymethyltransferase, reversible (GHMT2r): (6S)-5,6,7,8-tetrahydrofolate + L-serine <=> (6R)-5,10-methylene-5,6,7,8-tetrahydrofolate + glycine + H2O [cytoplasm]. Genes: SHMT1. EC 2.1.2.1
- Glycine hydroxymethyltransferase reversible mitochondrial (GHMT2rm): (6S)-5,6,7,8-tetrahydrofolate + L-serine <=> (6R)-5,10-methylene-5,6,7,8-tetrahydrofolate + glycine + H2O [mitochondrion]. Genes: SHMT1 or SHMT2. EC 2.1.2.1
- Glycine cleavage system mitochondrial (GLYCLm): (6S)-5,6,7,8-tetrahydrofolate + NAD(+) + glycine <=> NADH + (6R)-5,10-methylene-5,6,7,8-tetrahydrofolate + CO2 + NH4(+) [mitochondrion]. Genes: AMT. EC 2.1.2.10
- Nicotinamide N methyltransferase (NNMT): S-adenosyl-L-methionine + nicotinamide => S-adenosyl-L-homocysteine + 1-methylnicotinamide [cytoplasm]. Genes: NNMT. EC 2.1.1.1
- Noradrenaline N-methyltransferase (NORANMT): S-adenosyl-L-methionine + (R)-noradrenaline => S-adenosyl-L-homocysteine + (R)-adrenaline + H(+) [cytoplasm]. Genes: PNMT. EC 2.1.1.28
- Catechol O-Methyltransferase (RE1630C): S-adenosyl-L-homocysteine + H(+) + 2-methoxyestrone <=> S-adenosyl-L-methionine + 2-hydroxyestrone [cytoplasm]. EC 2.1.1.6
- Catechol O-Methyltransferase (RE2122C): S-adenosyl-L-methionine + L-dopa => 3-O-methyl-L-dopa + S-adenosyl-L-homocysteine + H(+) [cytoplasm]. EC 2.1.1.6
- Catechol O-Methyltransferase (RE2386C): S-adenosyl-L-homocysteine + H(+) + 2-methoxy-17beta-estradiol <=> S-adenosyl-L-methionine + 2-hydroxy-17beta-estradiol [cytoplasm]. EC 2.1.1.6
- Thymidylate synthase (TMDS): (6R)-5,10-methylene-5,6,7,8-tetrahydrofolate + dUMP => dTMP + 7,8-dihydrofolate [cytoplasm]. Genes: TYMS. EC 2.1.1.45
- S-Adenosyl-L-methionine:methylethanolamine phosphate N-methyltransferase Glycerophospholipid metabolism (r0788): S-adenosyl-L-homocysteine + H(+) + N,N-dimethylethanolamine phosphate <=> S-adenosyl-L-methionine + N-methylethanolamine phosphate [cytoplasm]. EC 2.1.1.103
- S-Adenosyl-L-Methionine:Sarcosine N-Methyltransferase (HMR_4701): S-adenosyl-L-homocysteine + H(+) + N,N-dimethylglycine => S-adenosyl-L-methionine + sarcosine [cytoplasm]. Genes: DMGDH or SARDH. EC 2.1.1.156, 2.1.1.157, 2.1.1.162
- 2-Methoxy-6-Polyprenyl-1, 4-Benzoquinol Methylase (HMR_6908): S-adenosyl-L-methionine + 2-methoxy-6-(all-trans-decaprenyl)benzene-1,4-diol => S-adenosyl-L-homocysteine + H(+) + 5-methoxy-2-methyl-3-(all-trans-decaprenyl)benzene-1,4-diol [mitochondrion]. Genes: COQ5. EC 2.1.1.201
- 3-Demethylubiquinol 3-O-Methyltransferase (HMR_6910): S-adenosyl-L-methionine + 3-demethylubiquinol-10 => S-adenosyl-L-homocysteine + ubiquinol-10 + H(+) [mitochondrion]. Genes: COQ3. EC 2.1.1.64
- Demethylation of tacrolimus to 31-O-desmethyl tacrolimus in hepatocytes (31DMThr): S-adenosyl-L-homocysteine + H(+) + tacrolimus => S-adenosyl-L-methionine + 31-O-demethyl-FK-506 [endoplasmic reticulum]. EC 2.1.1.M100
- S-Adenosyl-L-Methionine:Cytochrome-C-L-Lysine N6-Methyltransferase (HMR_6977): S-adenosyl-L-methionine + Protein N6,N6-dimethyl-L-lysine => S-adenosyl-L-homocysteine + Protein N6,N6,N6-trimethyl-L-lysine [cytoplasm]. Genes: ASH1L or DOT1L or EHMT1 or EHMT2 or KMT2A or KMT2E or KMT5A or KMT5B or KMT5C or NSD1 or NSD2 or NSD3 or SETD1A or SETD1B or SETDB1 or SETD2 or SETD7 or SETMAR or SMYD3 or SUV39H1 or SUV39H2 or KMT2B or KMT2C or KMT2D or SETDB2. EC 2.1.1.59, 2.1.1.60
- Formation of Methyl-Histidine (3MHISc): S-adenosyl-L-homocysteine + H(+) + N(pros)-methyl-L-histidine <=> L-histidine + S-adenosyl-L-methionine [cytoplasm]. EC 2.1.1.-
- 3,4-Dihydroxyphenylacetate:amet O-methyltransferase (34DHPHAMT): S-adenosyl-L-methionine + 3,4-dihydroxyphenylacetate => S-adenosyl-L-homocysteine + H(+) + homovanillate [cytoplasm]. Genes: COMT. EC 2.1.1.6
- Phosphoribosylaminoimidazolecarboxamide formyltransferase (AICART): 5-amino-1-(5-phospho-beta-D-ribosyl)imidazole-4-carboxamide + (6R)-10-formyltetrahydrofolate <=> (6S)-5,6,7,8-tetrahydrofolate + 5-formamido-1-(5-phospho-D-ribosyl)imidazole-4-carboxamide [cytoplasm]. Genes: ATIC. EC 2.1.2.3
- Dihydroxydecaprenylbenzoate methyltransferase (DHDPBMTm): S-adenosyl-L-methionine + 3,4-dihydroxy-5-(all-trans-decaprenyl)benzoate => S-adenosyl-L-homocysteine + H(+) + 4-hydroxy-3-methoxy-5-(all-trans-decaprenyl)benzoate [mitochondrion]. Genes: COQ3. EC 2.1.1.114
- Dopamine:amet O-methyltransferase (DOPAMT): S-adenosyl-L-methionine + dopamine => S-adenosyl-L-homocysteine + H(+) + 3-methoxytyramine [cytoplasm]. Genes: COMT. EC 2.1.1.6
- Formimidoyltransferase cyclodeaminase (GluForTx): (6S)-5,6,7,8-tetrahydrofolate + N-formimidoyl-L-glutamate => 5-Formiminotetrahydrofolate + L-glutamate [cytoplasm]. Genes: FTCD. EC 2.1.2.5, 4.3.1.4
- S-Adenosyl-L-homocysteine:N-acetylserotonin O-methyltransferase (ACSRTNMT): S-adenosyl-L-methionine + N-acetylserotonin => S-adenosyl-L-homocysteine + H(+) + melatonin [cytoplasm]. Genes: ASMT. EC 2.1.1.4
- Glycine N-methyltransferase (GNMT): S-adenosyl-L-methionine + glycine => S-adenosyl-L-homocysteine + H(+) + sarcosine [cytoplasm]. Genes: GNMT. EC 2.1.1.20
- S-Adenosyl-L-methionine:catechol O-methyltransferase (SALMCOM2): S-adenosyl-L-methionine + (R)-adrenaline => S-adenosyl-L-homocysteine + H(+) + (R)-metanephrine [cytoplasm]. Genes: COMTD1. EC 2.1.1.6
- S-Adenosyl-L-Methionine:Histamine N-Tele-Methyltransferase, Extracellular (SAMHISTAe): S-adenosyl-L-methionine + histamine => S-adenosyl-L-homocysteine + H(+) + N(tau)-methylhistamine [extracellular region]. Genes: HNMT. EC 2.1.1.8
- S-Adenosyl-L-methionine:histamine N-tele-methyltransferase (SAMHISTA): S-adenosyl-L-methionine + histamine => S-adenosyl-L-homocysteine + H(+) + N(tau)-methylhistamine [cytoplasm]. Genes: HNMT. EC 2.1.1.8
- S-Adenosyl-L-methionine:ethanolamine-phosphate N-methyltransferase Glycerophospholipid metabolism (r0480): S-adenosyl-L-homocysteine + N-methylethanolamine phosphate + H(+) <=> S-adenosyl-L-methionine + phosphoethanolamine [cytoplasm]. EC 2.1.1.103
- S-Adenosyl-L-methionine:phosphodimethylethanolamine N-methyltransferase Glycerophospholipid metabolism (r0789): S-adenosyl-L-homocysteine + H(+) + phosphocholine <=> S-adenosyl-L-methionine + N,N-dimethylethanolamine phosphate [cytoplasm]. EC 2.1.1.103
- Formation of Homocitrulline (HMCRNc): L-lysine + carbamoyl phosphate <=> H(+) + L-homocitrulline + phosphate [cytoplasm]. EC 2.1.3.3, 2.1.3.8
- Catechol O-Methyltransferase (HMR_6755): S-adenosyl-L-homocysteine + vanillylmandelic acid <=> S-adenosyl-L-methionine + (R)-3,4-dihydroxymandelate [cytoplasm]. Genes: 220074_AT1 or COMT. EC 2.1.1.6
- Guanidinoacetate N-methyltransferase (c) (GACMTRc): S-adenosyl-L-homocysteine + H(+) + creatine <=> S-adenosyl-L-methionine + guanidinoacetate [cytoplasm]. Genes: GAMT. EC 2.1.1.2
- Aspartate carbamoyltransferase (ASPCT): L-aspartate + carbamoyl phosphate <=> N-carbamoyl-L-aspartate + H(+) + phosphate [cytoplasm]. Genes: CAD. EC 2.1.3.2
- Betaine-homocysteine S-methyltransferase (BHMT): L-homocysteine + glycine betaine => N,N-dimethylglycine + L-methionine [cytoplasm]. Genes: BHMT or BHMT2. EC 2.1.1.5
